Pathway: Tyrosine metabolism - Shewanella decolorationis
KEGG pathway sdeo00350
Organism: Shewanella decolorationis (Prokaryotes > Bacteria > other Gammaproteobacteria > Shewanella)
Derived from the reference map by orthology, which does not show that the pathway is active here.
Class: Metabolism > Amino acid metabolism

## Tyrosine degradation, tyrosine => homogentisate (module M00044, complete in this genome)
Step 1: L-Tyrosine <=> 3-(4-Hydroxyphenyl)pyruvate. L-Tyrosine + 2-Oxoglutarate <=> 3-(4-Hydroxyphenyl)pyruvate + L-Glutamate (R00734, EC 2.6.1.1, 2.6.1.57, 2.6.1.9). Catalysed by aspartate aminotransferase: D0436_10170; histidinol-phosphate aminotransferase: hisC (D0436_11420); aromatic-amino-acid transaminase: D0436_10060.
Step 2: 3-(4-Hydroxyphenyl)pyruvate => Homogentisate. 3-(4-Hydroxyphenyl)pyruvate + Oxygen <=> Homogentisate + CO2 (R02521, EC 1.13.11.27). Catalysed by 4-hydroxyphenylpyruvate dioxygenase: hppD (D0436_13205).
Step 3: Homogentisate => 4-Maleylacetoacetate. Homogentisate + Oxygen <=> 4-Maleylacetoacetate (R02519, EC 1.13.11.5). Catalysed by homogentisate 1,2-dioxygenase: D0436_13200.
Step 4: 4-Maleylacetoacetate <=> 4-Fumarylacetoacetate (R03181, EC 5.2.1.2). Catalysed by maleylacetoacetate isomerase: maiA (D0436_14805).
Step 5: 4-Fumarylacetoacetate => Acetoacetate + Fumarate. Acetoacetate + Fumarate <=> 4-Fumarylacetoacetate + H2O (R01364, EC 3.7.1.2). Catalysed by fumarylacetoacetate (FAA) hydrolase: D0436_14810.

## Further reactions
- Succinate semialdehyde => Succinate. Succinate semialdehyde + NAD+ + H2O <=> Succinate + NADH + H+ (R00713, EC 1.2.1.16). Catalysed by succinate-semialdehyde dehydrogenase / glutarate-semialdehyde dehydrogenase: gabD (D0436_16380).
- Succinate semialdehyde => Succinate. Succinate semialdehyde + NADP+ + H2O <=> Succinate + NADPH + H+ (R00714, EC 1.2.1.16, 1.2.1.79). Catalysed by succinate-semialdehyde dehydrogenase / glutarate-semialdehyde dehydrogenase: gabD.
- 3,4-Dihydroxyphenylethyleneglycol <=> 3,4-Dihydroxymandelaldehyde. 3,4-Dihydroxyphenylethyleneglycol + NAD+ <=> 3,4-Dihydroxymandelaldehyde + NADH + H+ (R04880, EC 1.1.1.1). Catalysed by S-(hydroxymethyl)glutathione dehydrogenase / alcohol dehydrogenase: D0436_12160; acetaldehyde dehydrogenase / alcohol dehydrogenase: adhE (D0436_12330); alcohol dehydrogenase: yiaY (D0436_15550).

## Modules complete in this genome
- Tyrosine degradation, tyrosine => homogentisate (M00044)
